Thiamine diphosphate biosynthesis in Salmonella bongori serovar 66:z41:- str. SA19983605

Class: Cofactor biosynthesis. Proteins placed by automatic annotation (unreviewed entries).

Sub-pathway: 4-methyl-5-(2-phosphoethyl)-thiazole from 5-(2-hydroxyethyl)-4-methylthiazole
Step 1 of 1: hydroxyethylthiazole kinase (EC 2.7.1.50). Genes: thiM (LFZ56_07915, A0A248K7E6)
  5-(2-hydroxyethyl)-4-methylthiazole + ATP = 4-methyl-5-(2-phosphooxyethyl)-thiazole + ADP + H(+) [RHEA:24212]

Sub-pathway: thiamine phosphate from 4-amino-2-methyl-5-diphosphomethylpyrimidine and 4-methyl-5-(2-phosphoethyl)-thiazole
Step 1 of 1: thiamine phosphate synthase (EC 2.5.1.3). Genes: thiE (LFZ56_20490, A0A248KDS2)
  2-[(2R,5Z)-2-carboxy-4-methylthiazol-5(2H)-ylidene]ethyl phosphate + 4-amino-2-methyl-5-(diphosphooxymethyl)pyrimidine + 2 H(+) = thiamine phosphate + CO2 + diphosphate [RHEA:47844]
  2-(2-carboxy-4-methylthiazol-5-yl)ethyl phosphate + 4-amino-2-methyl-5-(diphosphooxymethyl)pyrimidine + 2 H(+) = thiamine phosphate + CO2 + diphosphate [RHEA:47848]
  4-methyl-5-(2-phosphooxyethyl)-thiazole + 4-amino-2-methyl-5-(diphosphooxymethyl)pyrimidine + H(+) = thiamine phosphate + diphosphate [RHEA:22328]

Sub-pathway: thiamine phosphate from thiamine
Step 1 of 1: thiamine kinase (EC 2.7.1.89). Genes: thiK (LFZ56_12750, A0A248KAM3)
  thiamine + ATP = thiamine phosphate + ADP + H(+) [RHEA:12012]

Sub-pathway: thiamine diphosphate from thiamine phosphate
Step 1 of 1: thiamine-phosphate kinase (EC 2.7.4.16). Genes: thiL (LFZ56_16440, A0A248KBL8)
  thiamine phosphate + ATP = thiamine diphosphate + ADP [RHEA:15913]

Not placed at a step:
Member: tRNA uracil 4-sulfurtransferase (EC 2.8.1.4). Genes: thiI (LFZ56_16410, A0A248KC87)
  [ThiI sulfur-carrier protein]-S-sulfanyl-L-cysteine + a uridine in tRNA + 2 reduced [2Fe-2S]-[ferredoxin] + ATP + H(+) = [ThiI sulfur-carrier protein]-L-cysteine + a 4-thiouridine in tRNA + 2 oxidized [2Fe-2S]-[ferredoxin] + AMP + diphosphate [RHEA:24176]
  [ThiS sulfur-carrier protein]-C-terminal Gly-Gly-AMP + S-sulfanyl-L-cysteinyl-[cysteine desulfurase] + AH2 = [ThiS sulfur-carrier protein]-C-terminal-Gly-aminoethanethioate + L-cysteinyl-[cysteine desulfurase] + A + AMP + 2 H(+) [RHEA:43340]
Member: phosphomethylpyrimidine synthase (EC 4.1.99.17). Genes: thiC (LFZ56_20485, A0A248KDR1)
  5-amino-1-(5-phospho-beta-D-ribosyl)imidazole + S-adenosyl-L-methionine = 4-amino-2-methyl-5-(phosphooxymethyl)pyrimidine + CO + 5'-deoxyadenosine + formate + L-methionine + 3 H(+) [RHEA:24840]
Member: thiazole synthase (EC 2.8.1.10). Genes: thiG (LFZ56_20505, A0A248KED1)
  [ThiS sulfur-carrier protein]-C-terminal-Gly-aminoethanethioate + 2-iminoacetate + 1-deoxy-D-xylulose 5-phosphate = [ThiS sulfur-carrier protein]-C-terminal Gly-Gly + 2-[(2R,5Z)-2-carboxy-4-methylthiazol-5(2H)-ylidene]ethyl phosphate + 2 H2O + H(+) [RHEA:26297]
Other members. Genes: thiD (LFZ56_07920, A0A248K8Y6)
